MapMan bin: Multi-process regulation > G-protein-dependent signalling > G-protein signalling regulator (RGS1)
Species: Selaginella moellendorffii
Database: MapMan bin assignment (PLAZA 5.0)
Identifier: 27.9.3
Parent bin: Multi-process regulation > G-protein-dependent signalling

Genes assigned to this bin (1):
- SMO165G0024
